Amino sugar and nucleotide sugar metabolism III (PW000895)

Organism: Escherichia coli K-12 MG1655
Source: ECMDB

Proteins
6-phospho-beta-glucosidase BglB (bglB, b3721, P11988); Anhydro-N-acetylmuramic acid kinase (anmK, b1640, P77570); Beta-hexosaminidase (nagZ, b1107, P75949); Bifunctional polymyxin resistance protein ArnA (arnA, b2255, P77398); Galactose-1-phosphate uridylyltransferase (galT, b0758, P09148); Glucosamine-6-phosphate deaminase (nagB, b0678, P0A759); Glucose-6-phosphate isomerase (pgi, b4025, P0A6T1); Glucose-specific phosphotransferase enzyme IIA component (crr, b2417, P69783); N-acetyl-D-glucosamine kinase (nagK, b1119, P75959); N-acetylglucosamine-6-phosphate deacetylase (nagA, b0677, P0AF18); N-acetylmuramic acid 6-phosphate etherase (murQ, b2428, P76535); PTS system N-acetylglucosamine-specific EIICBA component (nagE, b0679, P09323); PTS system N-acetylmuramic acid-specific EIIBC component (murP, b2429, P77272); PTS system glucose-specific EIICB component (ptsG, b1101, P69786); Phosphocarrier protein HPr (ptsH, b2415, P0AA04); Probable bifunctional chitinase/lysozyme (chiA, b3338, P13656); Putative beta-phosphoglucomutase (ycjU, b1317, P77366); UDP-4-amino-4-deoxy-L-arabinose--oxoglutarate aminotransferase (arnB, b2253, P77690); UDP-glucose 6-dehydrogenase (ugd, b2028, P76373); UTP--glucose-1-phosphate uridylyltransferase_ (galU, b1236, P0AEP3); Undecaprenyl-phosphate 4-deoxy-4-formamido-L-arabinose transferase (arnC, b2254, P77757)

Metabolites
1,6-Anhydro-N-acetylmuramate; 4-deoxy-4-formamido-α-L-arabinopyranosyl ditrans,octacis-undecaprenyl phosphate; ADP; ADP-Glucose; Acetic acid; Adenosine triphosphate; Ammonium; Carbon dioxide; Chitin; Chitobiose; D-Lactic acid; D-tagatofuranose 6-phosphate; Galactose 1-phosphate; Glucosamine 6-phosphate; Hydrogen ion; L-Glutamate; Mannose 6-phosphate; MurNAc-6-P; N-Acetyl-D-Glucosamine 6-Phosphate; N-Acetylglucosamine; N-Acetylglucosamine 6-phosphate; NAD; NADH; Oxoglutaric acid; Pyrophosphate; Salicin 6-phosphate; UDP-4-Deoxy-4-formamido-beta-L-arabinose; UDP-Glucose; UDP-Glucuronic acid; UDP-β-L-threo-pentapyranos-4-ulose; Uridine 5''-diphospho-{beta}-4-deoxy-4-amino-L-arabinose; Uridine 5'-diphosphate; Uridine triphosphate; Water; alpha-D-Glucose; beta-D-Glucose 6-phosphate; α-D-glucose 6-phosphate; β-D-glucose 1-phosphate

Reactions of these enzymes among the pathway's metabolites
1. Adenosine triphosphate + Water + 1,6-Anhydro-N-acetylmuramate <=> Adenosine diphosphate + MurNAc-6-P + ADP; enzyme: Anhydro-N-acetylmuramic acid kinase (anmK)
2. MurNAc-6-P + Water => D-Lactic acid + N-Acetyl-D-Glucosamine 6-Phosphate; enzyme: N-acetylmuramic acid 6-phosphate etherase (murQ)
3. N-Acetyl-D-Glucosamine 6-Phosphate + Water => Acetic acid + Glucosamine 6-phosphate; enzyme: N-acetylglucosamine-6-phosphate deacetylase (nagA)
4. Adenosine triphosphate + Water + 1,6-Anhydro-N-acetylmuramate <=> Adenosine diphosphate + MurNAc-6-P; enzyme: Anhydro-N-acetylmuramic acid kinase (anmK)
5. Chitin + Water => Chitobiose + Chitin; enzyme: Probable bifunctional chitinase/lysozyme (chiA)
6. β-D-glucose 1-phosphate + Uridine triphosphate + Hydrogen ion => UDP-Glucose + Pyrophosphate; enzyme: UTP--glucose-1-phosphate uridylyltransferase_ (galU)